# Chromatin organisation > nucleosome remodeling > ALC1 chromatin remodeling complex > ATPase component ALC1

Organism: Triticum dicoccoides
Source: MapMan bin assignment (PLAZA 5.0)

Genes assigned to this bin (2):
- LOC119292231 (probable helicase CHR10)
- LOC119304312 (probable helicase CHR10)

Identifier: 12.4.5.1
Parent bin: Chromatin organisation > nucleosome remodeling > ALC1 chromatin remodeling complex
